Nitrogen metabolism in Polaromonas naphthalenivorans CJ2
Subsystem of EMBL GEMs Polaromonas naphthalenivorans CJ2, a genome-scale metabolic model of Polaromonas naphthalenivorans CJ2. It holds 10 reactions and 13 genes.
The model file names no subsystems; reactions are grouped by the subsystem or pathway that their identifiers have in BiGG, VMH, KEGG or MetaCyc, so a group may be only a fragment of its pathway.

- Allantoin + H2O => Allantoate + H+ in the cytosol. Allantoinase (EC 3.5.2.5), encoded by WP_011799781.1.
- CO2 + 5,10-Methylenetetrahydrofolate + NADH + Ammonium => Glycine + NAD+ + 5,6,7,8-Tetrahydrofolate in the cytosol. GLYCL 2 (EC 2.1.2.10), encoded by WP_083758084.1.
- CO2 + H2O <=> Carbonic acid in the cytosol. Carboxylic acid dissociation, encoded by WP_011803118.1.
- H+ + Nitrous oxide + NADH => H2O + NAD+ + Nitrogen in the cytosol. Nitrous oxide reductase (nadh) (EC 1.7.99.6), no gene assigned.
- 16 ATP + 16 H2O + 4 Ferredoxin (reduced form 4:2) + Nitrogen => 16 ADP + 6 H+ + H2 + 2 Ammonium + 16 Phosphate + 4 Ferredoxin (oxidized form 4:2) in the cytosol. Nitrogenase, encoded by WP_011800975.1 and WP_011801706.1 and WP_011801709.1 and WP_011801711.1 and WP_011801728.1 and WP_011801729.1 and WP_011801730.1.
- NADH + 2 Nitric oxide + 2 O2 => H+ + NAD+ + 2 Nitrate in the cytosol. Nitric oxide dioxygenase (EC 1.14.12.17), encoded by WP_011800710.1.
- 2 H+ + Nitrate + 2 Reduced ferredoxin => H2O + Nitrite + 2 Oxidized ferredoxin in the cytosol. Ferredoxin-nitrate reductase (EC 1.7.7.2), encoded by WP_011800805.1.
- NADPH + 2 Nitric oxide + 2 O2 => H+ + NADP+ + 2 Nitrate in the cytosol. Nitric oxide dioxygenase (EC 1.14.12.17), encoded by WP_011800710.1.
- Menaquinol 8 [cytosol] + 2 Nitric oxide [periplasm] => Menaquinone 8 [cytosol] + H2O [periplasm] + Nitrous oxide [periplasm]. Nitric Oxide reductase (cytochrome b) periplasmic, encoded by WP_011800734.1.
- 2 H+ + H2O + (-)-Ureidoglycolate => CO2 + Glyoxylate + 2 Ammonium in the cytosol. Ureidoglycolate hydrolase (EC 3.5.3.19), no gene assigned.